S-adenosyl-L-methionine biosynthesis in Cephalotus follicularis

Class: Amino-acid biosynthesis. Proteins placed by automatic annotation (unreviewed entries).

Sub-pathway: S-adenosyl-L-methionine from L-methionine
Step 1 of 1: methionine adenosyltransferase (EC 2.5.1.6). Genes: CFOL_v3_01675 (A0A1Q3AQY6), CFOL_v3_09983 (A0A1Q3BFB0), CFOL_v3_13373 (A0A1Q3BPU3), CFOL_v3_13374 (A0A1Q3BQA1)
  L-methionine + ATP + H2O = S-adenosyl-L-methionine + phosphate + diphosphate [RHEA:21080]
